Organism: Terriglobus albidus. Proteins placed by automatic annotation (unreviewed entries).

Sub-pathway: dimethylallyl diphosphate from (2E)-4-hydroxy-3-methylbutenyl diphosphate
Step 1 of 1: 4-hydroxy-3-methylbut-2-enyl diphosphate reductase (EC 1.17.7.4). Genes: ispH (FTW19_15290, A0A5B9EAP9)
  dimethylallyl diphosphate + 2 oxidized [2Fe-2S]-[ferredoxin] + H2O = (2E)-4-hydroxy-3-methylbut-2-enyl diphosphate + 2 reduced [2Fe-2S]-[ferredoxin] + 2 H(+) [RHEA:24825]
  isopentenyl diphosphate + 2 oxidized [2Fe-2S]-[ferredoxin] + H2O = (2E)-4-hydroxy-3-methylbut-2-enyl diphosphate + 2 reduced [2Fe-2S]-[ferredoxin] + 2 H(+) [RHEA:24488]

Pathway: dimethylallyl diphosphate biosynthesis (isoprenoid biosynthesis) in Terriglobus albidus.
